Organism: Quercus lobata
Source: MapMan bin assignment (PLAZA 5.0)

Subunit alpha (3):
CPN60A, LOC115968546, LOC115968746

Subunit beta (4):
QL07p024952, QL08p009880, LOC115978307, LOC115981978

MapMan bin: Photosynthesis > calvin cycle > ribulose-1,5-bisphosphat carboxylase/oxygenase (RuBisCo) activity > RuBisCo assembly > CPN60 chaperonin heterodimer
Identifier: 1.2.1.2.1
Parent bin: Photosynthesis > calvin cycle > ribulose-1,5-bisphosphat carboxylase/oxygenase (RuBisCo) activity > RuBisCo assembly
Child terms with annotated genes: Photosynthesis > calvin cycle > ribulose-1,5-bisphosphat carboxylase/oxygenase (RuBisCo) activity > RuBisCo assembly > CPN60 chaperonin heterodimer > subunit alpha (3); Photosynthesis > calvin cycle > ribulose-1,5-bisphosphat carboxylase/oxygenase (RuBisCo) activity > RuBisCo assembly > CPN60 chaperonin heterodimer > subunit beta (4)
